A KEGG organism pathway
Organism: Corynebacterium halotolerans (Prokaryotes > Bacteria > Actinomycetota > Corynebacterium)
Projected from a reference pathway through KEGG orthologs, so not all of it need apply to this organism.

Reactions
UDP-N-acetyl-alpha-D-glucosamine => UDP-N-acetyl-3-(1-carboxyvinyl)-D-glucosamine. Phosphoenolpyruvate + UDP-N-acetyl-alpha-D-glucosamine <=> UDP-N-acetyl-3-(1-carboxyvinyl)-D-glucosamine + Orthophosphate (R00660, EC 2.5.1.7). Catalysed by UDP-N-acetylglucosamine 1-carboxyvinyltransferase: A605_11740.
UDP-N-acetyl-3-(1-carboxyvinyl)-D-glucosamine => UDP-N-acetylmuramate. UDP-N-acetylmuramate + NAD+ <=> UDP-N-acetyl-3-(1-carboxyvinyl)-D-glucosamine + NADH + H+ (R03191, EC 1.3.1.98). Catalysed by UDP-N-acetylmuramate dehydrogenase: murB (A605_01955).
UDP-N-acetylmuramate => UDP-N-acetylmuramoyl-L-alanine. ATP + UDP-N-acetylmuramate + L-Alanine <=> ADP + Orthophosphate + UDP-N-acetylmuramoyl-L-alanine (R03193, EC 6.3.2.8). Catalysed by UDP-N-acetylmuramate--alanine ligase: murC (A605_09455).
UDP-N-acetylmuramoyl-L-alanine => UDP-N-acetylmuramoyl-L-alanyl-D-glutamate. ATP + UDP-N-acetylmuramoyl-L-alanine + D-Glutamate <=> ADP + Orthophosphate + UDP-N-acetylmuramoyl-L-alanyl-D-glutamate (R02783, EC 6.3.2.9). Catalysed by UDP-N-acetylmuramoylalanine--D-glutamate ligase: murD (A605_09470).
UDP-N-acetylmuramoyl-L-alanyl-gamma-D-glutamyl-L-lysine + D-Alanyl-D-alanine => UDPMurNAc(oyl-L-Ala-D-gamma-Glu-L-Lys-D-Ala-D-Ala). ATP + UDP-N-acetylmuramoyl-L-alanyl-gamma-D-glutamyl-L-lysine + D-Alanyl-D-alanine <=> ADP + Orthophosphate + UDPMurNAc(oyl-L-Ala-D-gamma-Glu-L-Lys-D-Ala-D-Ala) (R04573, EC 6.3.2.10). Catalysed by UDP-N-acetylmuramoyl-tripeptide--D-alanyl-D-alanine ligase: A605_09480.
UDPMurNAc(oyl-L-Ala-D-gamma-Glu-L-Lys-D-Ala-D-Ala) + di-trans,poly-cis-Undecaprenyl phosphate => MurAc(oyl-L-Ala-D-gamma-Glu-L-Lys-D-Ala-D-Ala)-diphospho-undecaprenol. UDPMurNAc(oyl-L-Ala-D-gamma-Glu-L-Lys-D-Ala-D-Ala) + di-trans,poly-cis-Undecaprenyl phosphate <=> UMP + MurAc(oyl-L-Ala-D-gamma-Glu-L-Lys-D-Ala-D-Ala)-diphospho-undecaprenol (R05629, EC 2.7.8.13). Catalysed by phospho-N-acetylmuramoyl-pentapeptide-transferase: mraY (A605_09475).
MurAc(oyl-L-Ala-D-gamma-Glu-L-Lys-D-Ala-D-Ala)-diphospho-undecaprenol => Undecaprenyl-diphospho-N-acetylmuramoyl-(N-acetylglucosamine)-L-alanyl-gamma-D-glutamyl-L-lysyl-D-alanyl-D-alanine. MurAc(oyl-L-Ala-D-gamma-Glu-L-Lys-D-Ala-D-Ala)-diphospho-undecaprenol + UDP-N-acetyl-alpha-D-glucosamine <=> Undecaprenyl-diphospho-N-acetylmuramoyl-(N-acetylglucosamine)-L-alanyl-gamma-D-glutamyl-L-lysyl-D-alanyl-D-alanine + UDP (R05662, EC 2.4.1.227). Catalysed by UDP-N-acetylglucosamine--N-acetylmuramyl-(pentapeptide) pyrophosphoryl-undecaprenol N-acetylglucosamine transferase: murG (A605_09460).
Undecaprenyl-diphospho-N-acetylmuramoyl-(N-acetylglucosamine)-L-alanyl-gamma-D-glutamyl-L-lysyl-D-alanyl-D-alanine => Undecaprenyl-diphospho-N-acetylmuramoyl-(N-acetylglucosamine)-L-alanyl-D-isoglutaminyl-L-lysyl-D-alanyl-D-alanine. ATP + Undecaprenyl-diphospho-N-acetylmuramoyl-(N-acetylglucosamine)-L-alanyl-gamma-D-glutamyl-L-lysyl-D-alanyl-D-alanine + Ammonia <=> ADP + Orthophosphate + Undecaprenyl-diphospho-N-acetylmuramoyl-(N-acetylglucosamine)-L-alanyl-D-isoglutaminyl-L-lysyl-D-alanyl-D-alanine (R05030, EC 6.3.5.13). Catalysed by lipid II isoglutaminyl synthase (glutamine-hydrolysing): A605_01515; lipid II isoglutaminyl synthase (glutamine-hydrolysing): A605_01520.
UDP-N-acetylmuramoyl-L-alanyl-D-glutamate => UDP-N-acetylmuramoyl-L-alanyl-gamma-D-glutamyl-meso-2,6-diaminopimelate. ATP + UDP-N-acetylmuramoyl-L-alanyl-D-glutamate + meso-2,6-Diaminoheptanedioate <=> ADP + Orthophosphate + UDP-N-acetylmuramoyl-L-alanyl-gamma-D-glutamyl-meso-2,6-diaminopimelate (R02788, EC 6.3.2.13). Catalysed by UDP-N-acetylmuramoyl-L-alanyl-D-glutamate--2,6-diaminopimelate ligase: murE (A605_09485).
UDP-N-acetylmuramoyl-L-alanyl-gamma-D-glutamyl-meso-2,6-diaminopimelate + D-Alanyl-D-alanine => UDP-N-acetylmuramoyl-L-alanyl-D-glutamyl-6-carboxy-L-lysyl-D-alanyl-D-alanine. ATP + UDP-N-acetylmuramoyl-L-alanyl-gamma-D-glutamyl-meso-2,6-diaminopimelate + D-Alanyl-D-alanine <=> ADP + Orthophosphate + UDP-N-acetylmuramoyl-L-alanyl-D-glutamyl-6-carboxy-L-lysyl-D-alanyl-D-alanine (R04617, EC 6.3.2.10). Catalysed by UDP-N-acetylmuramoyl-tripeptide--D-alanyl-D-alanine ligase: A605_09480.
UDP-N-acetylmuramoyl-L-alanyl-D-glutamyl-6-carboxy-L-lysyl-D-alanyl-D-alanine + di-trans,poly-cis-Undecaprenyl phosphate => Undecaprenyl-diphospho-N-acetylmuramoyl-L-alanyl-D-glutamyl-meso-2,6-diaminopimeloyl-D-alanyl-D-alanine. UDP-N-acetylmuramoyl-L-alanyl-D-glutamyl-6-carboxy-L-lysyl-D-alanyl-D-alanine + di-trans,poly-cis-Undecaprenyl phosphate <=> UMP + Undecaprenyl-diphospho-N-acetylmuramoyl-L-alanyl-D-glutamyl-meso-2,6-diaminopimeloyl-D-alanyl-D-alanine (R05630, EC 2.7.8.13). Catalysed by phospho-N-acetylmuramoyl-pentapeptide-transferase: mraY.
Undecaprenyl-diphospho-N-acetylmuramoyl-L-alanyl-D-glutamyl-meso-2,6-diaminopimeloyl-D-alanyl-D-alanine => Undecaprenyl-diphospho-N-acetylmuramoyl-(N-acetylglucosamine)-L-alanyl-D-glutamyl-meso-2,6-diaminopimeloyl-D-alanyl-D-alanine. Undecaprenyl-diphospho-N-acetylmuramoyl-L-alanyl-D-glutamyl-meso-2,6-diaminopimeloyl-D-alanyl-D-alanine + UDP-N-acetyl-alpha-D-glucosamine <=> Undecaprenyl-diphospho-N-acetylmuramoyl-(N-acetylglucosamine)-L-alanyl-D-glutamyl-meso-2,6-diaminopimeloyl-D-alanyl-D-alanine + UDP (R05032, EC 2.4.1.227). Catalysed by UDP-N-acetylglucosamine--N-acetylmuramyl-(pentapeptide) pyrophosphoryl-undecaprenol N-acetylglucosamine transferase: murG.
UDP-N-acetyl-3-(1-carboxyvinyl)-D-glucosamine => UDP-N-acetylmuramate. UDP-N-acetylmuramate + NADP+ <=> UDP-N-acetyl-3-(1-carboxyvinyl)-D-glucosamine + NADPH + H+ (R03192, EC 1.3.1.98). Catalysed by UDP-N-acetylmuramate dehydrogenase: murB.
D-Alanine <=> D-Alanyl-D-alanine. ATP + 2 D-Alanine <=> ADP + Orthophosphate + D-Alanyl-D-alanine (R01150, EC 6.3.2.4). Catalysed by D-alanine-D-alanine ligase: ddl (A605_06635).
trans,trans-Farnesyl diphosphate => di-trans,poly-cis-Undecaprenyl diphosphate. trans,trans-Farnesyl diphosphate + 8 Isopentenyl diphosphate <=> di-trans,poly-cis-Undecaprenyl diphosphate + 8 Diphosphate (R06447, EC 2.5.1.31). Catalysed by undecaprenyl diphosphate synthase: A605_10380.
di-trans,poly-cis-Undecaprenyl diphosphate => di-trans,poly-cis-Undecaprenyl phosphate. di-trans,poly-cis-Undecaprenyl diphosphate + H2O <=> di-trans,poly-cis-Undecaprenyl phosphate + Orthophosphate (R05627, EC 3.6.1.27). Catalysed by undecaprenyl-diphosphatase: A605_07430.

Other genes on the map
A605_00110: cell division protein [K03588; EC 2.4.99.28]
A605_09465: cell division protein FtsW [K03588; EC 2.4.99.28]
A605_09490: penicillin-binding protein [K03587; EC 3.4.16.4]
A605_00105: hypothetical protein [K05364]
A605_12285: D-alanyl-D-alanine carboxypeptidase [K07259; EC 3.4.16.4, 3.4.21.-]

This pathway is Peptidoglycan biosynthesis - Corynebacterium halotolerans.
KEGG pathway chn00550
Class: Metabolism > Glycan biosynthesis and metabolism
